Protein lipoylation via exogenous pathway in Mitosporidium daphniae

Class: Protein modification. Proteins placed by automatic annotation (unreviewed entries).

Other members. Genes: DI09_27p130 (A0A098VSK1)
